A KEGG organism pathway
Organism: Flavobacterium pallidum (Prokaryotes > Bacteria > Bacteroidota > Flavobacterium)
Projected from a reference pathway through KEGG orthologs, so not all of it need apply to this organism.

[Reaction sequence 1 (genes listed for only part of it)]
1) GTP => Formamidopyrimidine nucleoside triphosphate. GTP + H2O <=> Formamidopyrimidine nucleoside triphosphate (R00428, EC 3.5.4.16). Catalysed by GTP cyclohydrolase IA: HYN49_14395, folE (HYN49_13135).
2) Formamidopyrimidine nucleoside triphosphate => 2,5-Diaminopyrimidine nucleoside triphosphate. Formamidopyrimidine nucleoside triphosphate + H2O <=> 2,5-Diaminopyrimidine nucleoside triphosphate + Formate (R05046, EC 3.5.4.16). Catalysed by GTP cyclohydrolase IA: HYN49_14395, folE.
3) 2,5-Diaminopyrimidine nucleoside triphosphate <=> 2,5-Diamino-6-(5'-triphosphoryl-3',4'-trihydroxy-2'-oxopentyl)-amino-4-oxopyrimidine (R05048, EC 3.5.4.16). Catalysed by GTP cyclohydrolase IA: HYN49_14395, folE.
4) 2,5-Diamino-6-(5'-triphosphoryl-3',4'-trihydroxy-2'-oxopentyl)-amino-4-oxopyrimidine => 7,8-Dihydroneopterin 3'-triphosphate. 7,8-Dihydroneopterin 3'-triphosphate + H2O <=> 2,5-Diamino-6-(5'-triphosphoryl-3',4'-trihydroxy-2'-oxopentyl)-amino-4-oxopyrimidine (R04639, EC 3.5.4.16). Catalysed by GTP cyclohydrolase IA: HYN49_14395, folE.
5) 7,8-Dihydroneopterin 3'-triphosphate => Dihydroneopterin phosphate. Reaction R04638. No gene is listed for this step.
6) Dihydroneopterin phosphate => 7,8-Dihydroneopterin. Reaction R04621. No gene is listed for this step.
7) 7,8-Dihydroneopterin => 6-(Hydroxymethyl)-7,8-dihydropterin. 7,8-Dihydroneopterin <=> Glycolaldehyde + 6-(Hydroxymethyl)-7,8-dihydropterin (R03504, EC 4.1.2.25). Catalysed by 7,8-dihydroneopterin aldolase/epimerase/oxygenase: folB (HYN49_03850).
8) 6-(Hydroxymethyl)-7,8-dihydropterin => 6-Hydroxymethyl-7,8-dihydropterin diphosphate. Reaction R03503. No gene is listed for this step.
9) From the product of step 7: 6-(Hydroxymethyl)-7,8-dihydropterin => Dihydropteroate. 6-(Hydroxymethyl)-7,8-dihydropterin + 4-Aminobenzoate <=> Dihydropteroate + H2O (R03066, EC 2.5.1.15). Catalysed by dihydropteroate synthase: folP (HYN49_10205).
10) From the product of step 8: 6-Hydroxymethyl-7,8-dihydropterin diphosphate => Dihydropteroate. 6-Hydroxymethyl-7,8-dihydropterin diphosphate + 4-Aminobenzoate <=> Diphosphate + Dihydropteroate (R03067, EC 2.5.1.15). Catalysed by dihydropteroate synthase: folP.
11) Dihydropteroate => Dihydrofolate. ATP + Dihydropteroate + L-Glutamate <=> ADP + Orthophosphate + Dihydrofolate (R02237, EC 6.3.2.12, 6.3.2.17). Catalysed by dihydrofolate synthase / folylpolyglutamate synthase: HYN49_06425.
12) Dihydrofolate <=> Tetrahydrofolate. Tetrahydrofolate + NAD+ <=> Dihydrofolate + NADH + H+ (R00936, EC 1.5.1.3). Catalysed by dihydrofolate reductase: HYN49_06035. Alternatively: Tetrahydrofolate + NADP+ <=> Dihydrofolate + NADPH + H+ (R00939, EC 1.5.1.3). Catalysed by dihydrofolate reductase: HYN49_06035.

[Reaction sequence 2 (genes listed for only part of it)]
1) GTP => Formamidopyrimidine nucleoside triphosphate. Reaction R00428 (HYN49_14395, folE), as in step 1 of reaction sequence 1.
2) Formamidopyrimidine nucleoside triphosphate => 2,5-Diaminopyrimidine nucleoside triphosphate. Reaction R05046 (HYN49_14395, folE), as in step 2 of reaction sequence 1.
3) 2,5-Diaminopyrimidine nucleoside triphosphate => 2,5-Diamino-6-(5'-triphosphoryl-3',4'-trihydroxy-2'-oxopentyl)-amino-4-oxopyrimidine. Reaction R05048 (HYN49_14395, folE), as in step 3 of reaction sequence 1.
4) 2,5-Diamino-6-(5'-triphosphoryl-3',4'-trihydroxy-2'-oxopentyl)-amino-4-oxopyrimidine => 7,8-Dihydroneopterin 3'-triphosphate. Reaction R04639 (HYN49_14395, folE), as in step 4 of reaction sequence 1.
5) 7,8-Dihydroneopterin 3'-triphosphate => 6-Carboxy-5,6,7,8-tetrahydropterin. 7,8-Dihydroneopterin 3'-triphosphate + H2O <=> 6-Carboxy-5,6,7,8-tetrahydropterin + Acetaldehyde + Triphosphate (R09959, EC 4.1.2.50). Catalysed by 6-pyruvoyltetrahydropterin/6-carboxytetrahydropterin synthase: HYN49_04045, HYN49_07185.
6) 6-Carboxy-5,6,7,8-tetrahydropterin => 7-Carboxy-7-carbaguanine. 6-Carboxy-5,6,7,8-tetrahydropterin <=> 7-Carboxy-7-carbaguanine + Ammonia (R10002, EC 4.3.99.3). Catalysed by 7-carboxy-7-deazaguanine synthase: HYN49_06280.
7) 7-Carboxy-7-carbaguanine => 7-Cyano-7-carbaguanine. Reaction R09978. No gene is listed for this step.
8) 7-Cyano-7-carbaguanine => 7-Aminomethyl-7-carbaguanine. Reaction R07605. No gene is listed for this step.

[Further reactions]
* GTP => 2,5-Diamino-6-(5-phospho-D-ribosylamino)pyrimidin-4(3H)-one. GTP + 4 H2O <=> Formate + 2,5-Diamino-6-(5-phospho-D-ribosylamino)pyrimidin-4(3H)-one + 2 Orthophosphate (R00425, EC 3.5.4.25). Catalysed by 3,4-dihydroxy 2-butanone 4-phosphate synthase / GTP cyclohydrolase II: ribB (HYN49_10725).
* 7,8-Dihydroneopterin 3'-triphosphate => 6-Pyruvoyltetrahydropterin. 7,8-Dihydroneopterin 3'-triphosphate <=> 6-Pyruvoyltetrahydropterin + Triphosphate (R04286, EC 4.2.3.12). Catalysed by 6-pyruvoyltetrahydropterin/6-carboxytetrahydropterin synthase: HYN49_04045, HYN49_07185.
* 7,8-Dihydroneopterin => 7,8-Dihydroxanthopterin. 7,8-Dihydroneopterin + Oxygen <=> 7,8-Dihydroxanthopterin + Formate + Glycolaldehyde (R11037, EC 1.13.11.81). Catalysed by 7,8-dihydroneopterin aldolase/epimerase/oxygenase: folB.
* 7,8-Dihydroneopterin <=> 7,8-Dihydromonapterin (R11073, EC 5.1.99.8). Catalysed by 7,8-dihydroneopterin aldolase/epimerase/oxygenase: folB.
* Dihydrofolate <=> Folate. Dihydrofolate + NAD+ <=> Folate + NADH + H+ (R02235, EC 1.5.1.3). Catalysed by dihydrofolate reductase: HYN49_06035.
* Folate => Tetrahydrofolate. Tetrahydrofolate + 2 NAD+ <=> Folate + 2 NADH + 2 H+ (R00937, EC 1.5.1.3). Catalysed by dihydrofolate reductase: HYN49_06035.
* Tetrahydrofolate <=> THF-L-glutamate. ATP + Tetrahydrofolate + L-Glutamate <=> ADP + Orthophosphate + THF-L-glutamate (R00942, EC 6.3.2.17). Catalysed by dihydrofolate synthase / folylpolyglutamate synthase: HYN49_06425.
* Folate => Tetrahydrofolate. Tetrahydrofolate + 2 NADP+ <=> Folate + 2 NADPH + 2 H+ (R00940, EC 1.5.1.3). Catalysed by dihydrofolate reductase: HYN49_06035.
* Dihydrofolate <=> Folate. Dihydrofolate + NADP+ <=> Folate + NADPH + H+ (R02236, EC 1.5.1.3). Catalysed by dihydrofolate reductase: HYN49_06035.
* 7,8-Dihydrobiopterin => Tetrahydrobiopterin. Tetrahydrobiopterin + NADP+ <=> 7,8-Dihydrobiopterin + NADPH + H+ (R11765, EC 1.5.1.3). Catalysed by dihydrofolate reductase: HYN49_06035.
* Chorismate => 4-Amino-4-deoxychorismate. Chorismate + L-Glutamine <=> 4-Amino-4-deoxychorismate + L-Glutamate (R01716, EC 2.6.1.85). Catalysed by para-aminobenzoate synthetase component I: HYN49_12325.
* THF-polyglutamate <=> THF-polyglutamate. ATP + THF-polyglutamate(n) + L-Glutamate <=> ADP + Orthophosphate + THF-polyglutamate(n+1) (R04241, EC 6.3.2.17). Catalysed by dihydrofolate synthase / folylpolyglutamate synthase: HYN49_06425.

[Compounds on the reference map, across all species]
GTP; Tetrahydrofolate; 5-Phospho-alpha-D-ribose 1-diphosphate; 4-Hydroxybenzoate; Chorismate; Glycolaldehyde; Dihydrobiopterin; Tetrahydrobiopterin; Dihydrofolate; Folate; 4-Aminobenzoate; Sepiapterin; Dihydropteroate; 5,6,7,8-Tetrahydromethanopterin; 6-(Hydroxymethyl)-7,8-dihydropterin; 2,5-Diamino-6-(5-phospho-D-ribosylamino)pyrimidin-4(3H)-one; Pyrimidodiazepine; 7,8-Dihydrobiopterin; THF-polyglutamate; 6-Pyruvoyltetrahydropterin; 6-Lactoyl-5,6,7,8-tetrahydropterin; 6-Hydroxymethyl-7,8-dihydropterin diphosphate; 7,8-Dihydroneopterin; 7,8-Dihydroneopterin 3'-triphosphate; Formamidopyrimidine nucleoside triphosphate; 2,5-Diaminopyrimidine nucleoside triphosphate; Molybdopterin; Dihydroneopterin phosphate; Neopterin; 7,8-Dihydromethanopterin; 2,5-Diamino-6-(5'-triphosphoryl-3',4'-trihydroxy-2'-oxopentyl)-amino-4-oxopyrimidine; Biopterin; THF-L-glutamate; 4-Amino-4-deoxychorismate; 4a-Hydroxytetrahydrobiopterin; 7-Cyano-7-carbaguanine; 7-Aminomethyl-7-carbaguanine; Molybdoenzyme molybdenum cofactor; Precursor Z; Tetrahydrosarcinapterin; Adenylated molybdopterin; Guanylyl molybdenum cofactor; 6-Carboxy-5,6,7,8-tetrahydropterin; 7-Carboxy-7-carbaguanine; L-threo-Tetrahydrobiopterin; 4-(beta-D-Ribofuranosyl)aniline 5'-phosphate; N-[(7,8-Dihydropterin-6-yl)methyl]-4-(beta-D-ribofuranosyl)aniline 5'-phosphate; 7,8-Dihydroneopterin 2'-phosphate; 7,8-Dihydroneopterin 2',3'-cyclic phosphate; 5,6,7,8-Tetrahydromonapterin; 7,8-Dihydromonapterin; 7,8-Dihydroxanthopterin; 7,8-Dihydromonapterin 3'-triphosphate; 4-(beta-D-Ribofuranosyl)phenol 5'-phosphate; (8S)-3',8-Cyclo-7,8-dihydroguanosine 5'-triphosphate; Cytidylyl molybdenum cofactor; Thio-molybdenum cofactor; 6-(1'-Hydroxy-2'-oxopropyl)-tetrahydropterin

This pathway is Folate biosynthesis - Flavobacterium pallidum.
KEGG pathway fpal00790
Class: Metabolism > Metabolism of cofactors and vitamins

[Related pathways]
* Purine metabolism; Benzoate degradation; Phenylalanine, tyrosine and tryptophan biosynthesis; One carbon pool by folate; Methane metabolism
